Taurine biosynthesis in Strix occidentalis caurina

Class: Organosulfur biosynthesis. Proteins placed by automatic annotation (unreviewed entries).

Sub-pathway: hypotaurine from L-cysteine
Step 1 of 2: cysteine dioxygenase (EC 1.13.11.20). Genes: ENSSOCG00000009496.1 (A0A8D0FD29)
  L-cysteine + O2 = 3-sulfino-L-alanine + H(+) [RHEA:20441]
